Organism: Colletotrichum orbiculare MAFF 240422. Proteins placed by automatic annotation (unreviewed entries).

Member: glycine hydroxymethyltransferase (EC 2.1.2.1). Genes: for (Cob_v002065, N4VBT1), Cob_v005255 (N4W088)
  (6R)-5,10-methylene-5,6,7,8-tetrahydrofolate + glycine + H2O = (6S)-5,6,7,8-tetrahydrofolate + L-serine [RHEA:15481]
Member: formate--tetrahydrofolate ligase (EC 6.3.4.3). Genes: Cob_v012696 (N4UVM9)
  (6S)-5,6,7,8-tetrahydrofolate + formate + ATP = (6R)-10-formyltetrahydrofolate + ADP + phosphate [RHEA:20221]
Other members. Genes: met9 (Cob_v004243, N4VAU1), met11 (Cob_v000631, N4W0R1)

Pathway: tetrahydrofolate interconversion (one-carbon metabolism) in Colletotrichum orbiculare MAFF 240422.
